Organism: Elaeis guineensis. Proteins placed by automatic annotation (unreviewed entries).

Sub-pathway: protein N(6)-(lipoyl)lysine from octanoyl-[acyl-carrier-protein]
Step 2 of 2: lipoyl synthase (EC 2.8.1.8). Genes: LOC105033851 (A0A6I9QD67), LOC105048612 (A0A6I9RPF3)
  [[Fe-S] cluster scaffold protein carrying a second [4Fe-4S](2+) cluster] + N(6)-octanoyl-L-lysyl-[protein] + 2 oxidized [2Fe-2S]-[ferredoxin] + 2 S-adenosyl-L-methionine + 4 H(+) = [[Fe-S] cluster scaffold protein] + N(6)-[(R)-dihydrolipoyl]-L-lysyl-[protein] + 4 Fe(3+) + 2 hydrogen sulfide + 2 5'-deoxyadenosine + 2 L-methionine + 2 reduced [2Fe-2S]-[ferredoxin] [RHEA:16585]

Not placed at a step:
Other members. Genes: LOC105035680 (A0A6I9QHL3), LOC105060029 (A0A6I9SEW2)

Pathway: protein lipoylation via endogenous pathway (protein modification) in Elaeis guineensis.
